Glycerol degradation via glycerol kinase pathway in Loxodonta africana

Class: Polyol metabolism. Proteins placed by automatic annotation (unreviewed entries).

Sub-pathway: sn-glycerol 3-phosphate from glycerol
Step 1 of 1: glycerol kinase (EC 2.7.1.30). Genes: ENSLAFG00000008661.3 (G3T295)
  glycerol + ATP = sn-glycerol 3-phosphate + ADP + H(+) [RHEA:21644]

Not placed at a step:
Other members. Genes: ENSLAFG00000007632.4 (G3T0D5), GK2 (G3UIA2)
